Target: ODF1
Organism: Homo sapiens
Evidence: text mining, prediction, high-throughput screens or automatic expansion of pathway diagrams; not curated as such by hand
Identifier: Q14990
Protein name: Outer dense fiber protein 1

Text-mined or predicted regulation:
Transcription factors without a cited paper, each regulates transcription of ODF1: CREB3, HINFP, IRF9, NFKB2, TERF2, ZNF584, ZNF589 [ReMap, DoRothEA confidence D]; CTCF, ESR1, ETS1, FOS, FOXA1, GATA2, GATA3, MITF, SOX2, STAT1, TFAP2C [PAZAR, DoRothEA confidence D]